1-deoxy-D-xylulose 5-phosphate biosynthesis in Bordetella pertussis 18323

Class: Metabolic intermediate biosynthesis. Proteins placed by automatic annotation (unreviewed entries).

Sub-pathway: 1-deoxy-D-xylulose 5-phosphate from D-glyceraldehyde 3-phosphate and pyruvate
Step 1 of 1: 1-deoxy-D-xylulose-5-phosphate synthase (EC 2.2.1.7). Genes: dxs (BN118_0630, A0A0T7CKQ1)
  D-glyceraldehyde 3-phosphate + pyruvate + H(+) = 1-deoxy-D-xylulose 5-phosphate + CO2 [RHEA:12605]
